Photosynthesis > photophosphorylation > linear electron flow > ferredoxin-NADP reductase (FNR) activity > FNR membrane-tethering > FNR-interacting protein (TIC62)
Zostera marina, MapMan bin assignment (PLAZA 5.0)

Identifier: 1.1.5.2.2.2
Parent bin: Photosynthesis > photophosphorylation > linear electron flow > ferredoxin-NADP reductase (FNR) activity > FNR membrane-tethering

Genes assigned to this bin (1):
- Zosma03g28210
